# Glyoxylate and dicarboxylate metabolism - Nocardiopsis moroccensis ZS3416R2A
KEGG pathway nmor00630
Organism: Nocardiopsis moroccensis ZS3416R2A (Prokaryotes > Bacteria > Actinomycetota > Streptosporangiales)
Genes are placed on KEGG's reference pathway by orthology. The organism may not use every step.
Only part of this genome's gene assignments is listed here.
Class: Metabolism > Carbohydrate metabolism

[Reactions]
(R)-Methylmalonyl-CoA <=> Succinyl-CoA (R00833, EC 5.4.99.2). Catalysed by methylmalonyl-CoA mutase: scpA (ACUKCB_19180).
Glycine => Ammonia. Glycine + Tetrahydrofolate + NAD+ <=> 5,10-Methylenetetrahydrofolate + Ammonia + CO2 + NADH + H+ (R01221, EC 1.4.1.27). Catalysed by dihydrolipoyl dehydrogenase: lpdA (ACUKCB_12285), lpdA (ACUKCB_20330); glycine cleavage system T protein (aminomethyltransferase): gcvT (ACUKCB_00215).
Isocitrate => Glyoxylate. Isocitrate <=> Succinate + Glyoxylate (R00479, EC 4.1.3.1). Catalysed by isocitrate/methylisocitrate lyase: aceA (ACUKCB_03845).
N-Formylderivatives => Formate. 10-Formyltetrahydrofolate + H2O <=> Formate + Tetrahydrofolate (R00944, EC 3.5.1.10). Catalysed by formyltetrahydrofolate deformylase: purU (ACUKCB_00150).
